Coenzyme A biosynthesis in Arthrobacter yangruifuii

Class: Cofactor biosynthesis. Proteins placed by automatic annotation (unreviewed entries).

Sub-pathway: CoA from (R)-pantothenate
Step 1 of 5: pantothenate kinase (EC 2.7.1.33). Genes: coaA (GD627_04780, A0A5N6MTD6)
  (R)-pantothenate + ATP = (R)-4'-phosphopantothenate + ADP + H(+) [RHEA:16373]
Step 3 of 5: phosphopantothenoylcysteine decarboxylase (EC 4.1.1.36); phosphopantothenate--cysteine ligase (CTP) (EC 6.3.2.5). Genes: coaBC (GD627_07575, A0A5N6MR46)
  N-[(R)-4-phosphopantothenoyl]-L-cysteine + H(+) = (R)-4'-phosphopantetheine + CO2 [RHEA:16793]
  (R)-4'-phosphopantothenate + L-cysteine + CTP = N-[(R)-4-phosphopantothenoyl]-L-cysteine + CMP + diphosphate + H(+) [RHEA:19397]
Step 4 of 5: pantetheine-phosphate adenylyltransferase (EC 2.7.7.3). Genes: coaD (GD627_06225, A0A5N6MQN3)
  (R)-4'-phosphopantetheine + ATP + H(+) = 3'-dephospho-CoA + diphosphate [RHEA:19801]
Step 5 of 5: dephospho-CoA kinase (EC 2.7.1.24). Genes: coaE (GD627_08485, A0A5N6MHD2)
  3'-dephospho-CoA + ATP = ADP + CoA + H(+) [RHEA:18245]
